Menaquinone biosynthesis in Kosakonia sacchari SP1

Genome GCF_000300455.3 (Gammaproteobacteria); 10 of 12 orthologous groups present.

- MenF, Isochorismate synthase (COG1169; EC 5.4.4.2): C813_RS30415 (WP_017458584.1, 431 aa), C813_RS39790 (WP_017455806.1, 391 aa)
- MenD, 2-succinyl-5-enolpyruvyl-6-hydroxy-3-cyclohexene-1-carboxylate synthase (COG1165; EC 2.2.1.9): C813_RS30420 (WP_017458583.1, 556 aa)
- MenH, 2-succinyl-6-hydroxy-2,4-cyclohexadiene-1-carboxylate synthase (COG0596; EC 4.2.99.20): C813_RS24565 (WP_017459533.1, 257 aa), C813_RS27065 (WP_017457643.1, 293 aa), C813_RS30425 (WP_017458582.1, 258 aa), C813_RS32965 (WP_017457061.1, 294 aa), C813_RS34360 (WP_017456866.1, 253 aa), C813_RS34740 (WP_017456797.1, 273 aa), C813_RS35890 (WP_017456574.1, 263 aa), C813_RS39185 (WP_017455919.1, 257 aa), C813_RS39895 (WP_238593063.1, 238 aa), C813_RS40010 (WP_017455760.1, 297 aa)
- MenC, O-succinylbenzoate synthase (COG1441; EC 4.2.1.113): C813_RS30435 (WP_017458580.1, 321 aa)
- MenE/FadK, O-succinylbenzoic acid-CoA ligase (COG0318; EC 6.2.1.26): C813_RS27245 (WP_017457679.1, 719 aa), C813_RS30440 (WP_017458579.1, 458 aa), C813_RS32590 (WP_025263580.1, 561 aa), C813_RS36245 (WP_017456506.1, 477 aa)
- MenB, 1,4-dihydroxy-2-naphthoyl-CoA synthase (COG0447; EC 4.1.3.36): C813_RS30430 (WP_017458581.1, 285 aa)
- FadM, 1,4-dihydroxy-2-naphthoyl-CoA hydrolase (COG0824; EC 3.1.2.28): C813_RS39025 (WP_017455950.1, 134 aa), C813_RS40665 (WP_017458892.1, 135 aa)
- MenA, 1,4-dihydroxy-2-naphthoate polyprenyltransferase (COG1575; EC 2.5.1.74): C813_RS45495 (WP_017459638.1, 309 aa)
- Add, 6-amino-6-deoxyfutalosine deaminase (COG1816; EC 3.5.4.40): C813_RS35605 (WP_017456625.1, 333 aa)
- MtnN, Futalosine hydrolase (COG0775; EC 3.2.2.26): C813_RS31650 (WP_017458408.1, 484 aa), C813_RS41785 (WP_017457987.1, 232 aa)
Not found in this genome: MqnA (COG1427), MqnD (COG2107)
